# Pentose phosphate pathway - Candidatus Beckwithbacteria bacterium GW2011_GWC1_49_16
KEGG pathway mib00030
Organism: Candidatus Beckwithbacteria bacterium GW2011_GWC1_49_16 (Prokaryotes > Bacteria > Bacteria incertae sedis > Bacteria candidate phyla)
Projected from a reference pathway through KEGG orthologs, so not all of it need apply to this organism.
Class: Metabolism > Carbohydrate metabolism

Pentose phosphate pathway (Pentose phosphate cycle) (module M00004, partly present)
1. beta-D-Glucose 6-phosphate => D-Glucono-1,5-lactone 6-phosphate. Reaction R02736 or R10907. No gene is listed for this step.
2. D-Glucono-1,5-lactone 6-phosphate => 6-Phospho-D-gluconate. Reaction R02035. No gene is listed for this step.
3. 6-Phospho-D-gluconate => D-Ribulose 5-phosphate. Reaction R01528 or R10221. No gene is listed for this step.
4. D-Ribulose 5-phosphate <=> D-Xylulose 5-phosphate (R01529, EC 5.1.3.1). Catalysed by ribulose-phosphate 3-epimerase: UY43_C0001G0093.
5. From the product of step 3: D-Ribulose 5-phosphate <=> D-Ribose 5-phosphate. D-Ribose 5-phosphate <=> D-Ribulose 5-phosphate (R01056, EC 5.3.1.6). Catalysed by ribose 5-phosphate isomerase B: UY43_C0001G0892, UY43_C0001G0091.
6. D-Ribose 5-phosphate + D-Xylulose 5-phosphate <=> Sedoheptulose 7-phosphate + D-Glyceraldehyde 3-phosphate. Sedoheptulose 7-phosphate + D-Glyceraldehyde 3-phosphate <=> D-Ribose 5-phosphate + D-Xylulose 5-phosphate (R01641, EC 2.2.1.1). Catalysed by transketolase: UY43_C0001G0573.
7. Sedoheptulose 7-phosphate + D-Glyceraldehyde 3-phosphate <=> D-Erythrose 4-phosphate + D-Fructose 6-phosphate. Reaction R08575. No gene is listed for this step.
8. D-Erythrose 4-phosphate + D-Xylulose 5-phosphate <=> D-Fructose 6-phosphate + D-Glyceraldehyde 3-phosphate. D-Fructose 6-phosphate + D-Glyceraldehyde 3-phosphate <=> D-Erythrose 4-phosphate + D-Xylulose 5-phosphate (R01067, EC 2.2.1.1). Catalysed by transketolase: UY43_C0001G0573.
9. D-Fructose 6-phosphate <=> alpha-D-Glucose 6-phosphate. alpha-D-Glucose 6-phosphate <=> D-Fructose 6-phosphate (R13199, EC 5.3.1.9). Catalysed by glucose/mannose-6-phosphate isomerase: UY43_C0001G0523.
10. alpha-D-Glucose 6-phosphate <=> beta-D-Glucose 6-phosphate (R02739, EC 5.3.1.9). Catalysed by glucose/mannose-6-phosphate isomerase: UY43_C0001G0523.

Further reactions
D-Fructose 1,6-bisphosphate <=> D-Glyceraldehyde 3-phosphate. D-Fructose 1,6-bisphosphate <=> Glycerone phosphate + D-Glyceraldehyde 3-phosphate (R01068, EC 4.1.2.13). Catalysed by fructose-bisphosphate aldolase, class I: UY43_C0001G0073.
D-Ribose 5-phosphate <=> 5-Phospho-alpha-D-ribose 1-diphosphate. ATP + D-Ribose 5-phosphate <=> AMP + 5-Phospho-alpha-D-ribose 1-diphosphate (R01049, EC 2.7.6.1). Catalysed by ribose-phosphate pyrophosphokinase: UY43_C0001G0346.
D-Fructose 1,6-bisphosphate => D-Fructose 6-phosphate. D-Fructose 1,6-bisphosphate + H2O <=> D-Fructose 6-phosphate + Orthophosphate (R00762, EC 3.1.3.11). Catalysed by fructose-1,6-bisphosphatase II: UY43_C0001G0072.
alpha-D-Glucose 6-phosphate <=> beta-D-Fructose 6-phosphate (R02740, EC 5.3.1.9). Catalysed by glucose/mannose-6-phosphate isomerase: UY43_C0001G0523.
D-Ribose <=> D-Ribose 5-phosphate. ATP + D-Ribose <=> ADP + D-Ribose 5-phosphate (R01051, EC 2.7.1.15). Catalysed by ribokinase: UY43_C0001G0094.
Deoxyribose <=> 2-Deoxy-D-ribose 5-phosphate. 2-Deoxy-D-ribose 5-phosphate + ADP <=> Deoxyribose + ATP (R02750, EC 2.7.1.15). Catalysed by ribokinase: UY43_C0001G0094.

Modules complete in this genome
PRPP biosynthesis, ribose-5P => PRPP (M00005)
